# Protein export - Natronosalvus rutilus
KEGG pathway sawl03060
Organism: Natronosalvus rutilus (Prokaryotes > Archaea > Methanobacteriota > Natronosalvus)
The steps and any description are KEGG's general ones. This genome's genes are matched to them by orthology.
Class: Genetic Information Processing > Folding, sorting and degradation

Genes:
* secY (NGM29_08700): preprotein translocase subunit SecY [K03076]
* NGM29_02925: preprotein translocase subunit SecD [K03072]
* NGM29_02920: protein translocase subunit SecF [K03074]
* NGM29_05065: signal recognition particle protein Srp54 [K03106; EC 3.6.5.4]
* ftsY (NGM29_03505): signal recognition particle-docking protein FtsY [K03110]
* NGM29_14010: protein translocase SEC61 complex subunit gamma [K07342]
* NGM29_15135: signal recognition particle subunit SRP19/SEC65 family protein [K03105]
* NGM29_07045: TRC40/GET3/ArsA family transport-energizing ATPase [K01551; EC 7.3.2.7, 7.3.-.-]
* NGM29_17590: arsenical pump-driving ATPase GET3 [K01551; EC 7.3.2.7, 7.3.-.-]
* NGM29_00305: twin-arginine translocase TatA/TatE family subunit [K03116]
* NGM29_03655: twin-arginine translocase subunit TatC [K03118]
* NGM29_03785: S26 family signal peptidase [K13280; EC 3.4.21.89]
* NGM29_03925: S26 family signal peptidase [K13280; EC 3.4.21.89]
* NGM29_09305: signal peptidase I [K13280; EC 3.4.21.89]
